Organism: Hordeum vulgare subsp. vulgare
Source: BarleyCyc enzyme list, placed on PMN pathways by enzyme name (computationally predicted pathway/genome database)

Reaction steps:
1. 2 L-ascorbate + hydrogen peroxide => L-ascorbate + dehydroascorbate + 2 H2O (EC 1.11.1.11; spontaneous)
   enzyme: L-ascorbate peroxidase, encoded by HORVU.MOREX.r3.7HG0681060, HORVU.MOREX.r3.7HG0687590, HORVU.MOREX.r3.2HG0169250, HORVU.MOREX.r3.2HG0193390, HORVU.MOREX.r3.2HG0096990, HORVU.MOREX.r3.6HG0615720, HORVU.MOREX.r3.5HG0455580, HORVU.MOREX.r3.2HG0103920, HORVU.MOREX.r3.6HG0632860, HORVU.MOREX.r3.2HG0107740, HORVU.MOREX.r3.4HG0385790
2. dehydroascorbate + H2O + H+ => dehydroascorbate (bicyclic form) (spontaneous)
3. dehydroascorbate (bicyclic form) => 2,3-didehydro-L-gulonate + H+ (spontaneous)
   follows step 1
4. 2,3-didehydro-L-gulonate => 2-carboxy-L-xylonolactone (spontaneous)
5. 2-carboxy-L-xylonolactone + H2O => 2-carboxy-L-threo-pentonate + H+ (spontaneous)

Genes (11): HORVU.MOREX.r3.7HG0681060, HORVU.MOREX.r3.7HG0687590, HORVU.MOREX.r3.2HG0169250, HORVU.MOREX.r3.2HG0193390, HORVU.MOREX.r3.2HG0096990, HORVU.MOREX.r3.6HG0615720, HORVU.MOREX.r3.5HG0455580, HORVU.MOREX.r3.2HG0103920, HORVU.MOREX.r3.6HG0632860, HORVU.MOREX.r3.2HG0107740, HORVU.MOREX.r3.4HG0385790

Pathway name: L-ascorbate degradation V

Identifier: PWY-6959
Pathway class: L-Ascorbate Degradation
Evidence in the reference record: computational

Summary (from the reference record of this pathway):
Summary from MetaCyc:

General Background

L-ascorbate, also known as vitamin C, fulfils multiple essential roles in both plants and animals. Being a strong reducing agent, it functions as an antioxidant and a redox buffer. It is also a cofactor for several enzymes, which are involved in many important pathways, including collagen hydroxylation, carnitine biosynthesis, norepinephrine biosynthesis, and hormone and tyrosine metabolism. In plants L-ascorbate is also implicated in defense against pathogens and in control of plant growth and development. A significant proportion of a plant’s ascorbate is found in the apoplast (the aqueous solution permeating the cell walls) [PMID 15608627].

Under aerobic conditions L-ascorbate is oxidized in cells to dehydroascorbate (via the radical monodehydroascorbate radical), which can be recycled back to ascorbate by the ascorbate glutathione cycle. However, once formed, dehydroascorbate can be further broken down in vivo by irreversible reactions, escaping the ascorbate glutathione cycle.

Several pathways for the irreversible catabolism of ascorbate have been described. Facultatively aerobic bacteria such as Escherichia coli and Klebsiella pneumoniae degrade L-ascorbate by different pathways under aerobic and anaerobic conditions (see L-ascorbate degradation II (bacterial, aerobic) and L-ascorbate degradation I (bacterial, anaerobic)). The anaerobic pathway begins with phosphorylation of ascorbate (mediated by a PTS-type transporter), while the aerobic pathway proceeds via 2,3-didehydro-L-gulonate. Both pathways produce D-xylulose 5-phosphate, a centeral metabolite that is fed into the pentose phosphate pathway [PMID 18708499].

Plants from the Vitaceae family (e.g. grapes) metabolize ascorbate to L-tartrate via the intermediates 2-keto-L-gulonate and L-idonate (see pathway L-ascorbate degradation IV). The tartrate skeleton is derived from carbons 1-4 of L-ascorbate, indicating a cleavage between carbons 4 and 5 [PMID 16567629]. 

The geraniaceous plant Pelargonium crispum metabolizes ascorbate to L-tartrate and oxalate via a different pathway, with L-threonate, rather than L-idonate, as an intermediate (see pathway L-ascorbate degradation III). In this case the tartrate skeleton is derived from carbons 3-6 of L-ascorbate, indicating a cleavage between carbons 2 and 3 [PMID 15862089]. Grapes are also known to accumulate oxalate, and thus may be using both pathways to generate tartrate.

About This Pathway

2,3-didehydro-L-gulonate (DKG) is a well established degradation product of dehydroascorbate (DHA), although the pathway(s) it is involved in are not well characterized. A study of ascorbate degradation by human lens homogenates found that under non-oxidative conditions DHA was hydrolyzed to DKG, which was subsequently converted to oxalate and L-erythrulose [PMID 10727845]. These findings contradicted an earlier study of L-ascorbate degradation into oxalate in several plants, which found that DKG was a very poor substrate for oxalate production (although it is possible that the pathways differ among plants and animals) [PMID 16659288].

This pathway describes the findings of a careful study that evaluated the different chemical reactions involved in DHA catabolism in the plant apoplast [PMID 21846329]. The study determined that DHA is a branch point in ascorbate catabolism - under oxidative conditions it is oxidized to oxalate and its esters (see L-ascorbate degradation III), while under non-oxidative conditions it is hydrolyzed to DKG. The oxidation:hydrolysis ratio is determined by the concentration of reactive oxygen species. 

Under non-enzymatic, non-oxidative conditions, DKG was formed slowly and converted to 2-carboxy-L-xylonolactone, which was reversibly de-lactonized to 2-carboxy-L-threo-pentonate [PMID 21846329]. There was little evidence for enzyme activity in the catabolism of DKG. The presence of either L-ascorbate or hydrogen peroxide supressed the formation of 2-carboxy-L-xylonolactone, suggesting that DKG was diverted under these conditions to competing oxidative pathways.

The fact that the pathway proceeds non-enzymatically suggests that it may occur in the apoplast of most, if not all plants.
